EMBL GEMs Tropicibacter naphthalenivorans DSM 19561: Aromatic Compounds Degradation, Toluene Pathway
Organism: Tropicibacter naphthalenivorans DSM 19561
3 reactions and 2 genes.
The model file names no subsystems; reactions are grouped by the subsystem or pathway that their identifiers have in BiGG, VMH, KEGG or MetaCyc, so a group may be only a fragment of its pathway.

1. Catechol 2 3 dioxygenase (CAT23DOX), EC 1.13.11.2
   O2 + Catechol → 2-Hydroxymuconate semialdehyde  (cytosol)
   Genes: WP_058248862.1

2. 2 hydroxymuconic semi aldehyde (HMSH), EC 3.7.1.9
   H2O + 2-Hydroxymuconate semialdehyde → Formate + 2 H+ + 2-Oxopent-4-enoate  (cytosol)
   Genes: WP_058247755.1

3. Toluene monooxygenase  pWW0 (XMO), EC 1.14.13, 1.14.13.
   H+ + NADH + O2 + Toluene → H2O + NAD+ + Benzyl alcohol  (cytosol)

Genes: WP_058248862.1, WP_058247755.1